Metabolism of cofactors

Organism: Saccharomyces cerevisiae
Source: Reactome R-SCE-8978934; GO: metabolic process (GO:0008152)

Inferred computationally, by protein orthology, from the curated human pathway; names of forms and residue numbers follow that pathway's proteins.

References, PMID: 6383192

Parent pathway: Metabolism of vitamins and cofactors
Child pathways:
- NADPH regeneration
- Ubiquinol biosynthesis
- Tetrahydrobiopterin (BH4) synthesis, recycling, salvage and regulation

Members (sub-pathways included) (16): CAT5, COQ1, COQ2, COQ3, COQ4, COQ5, COQ6, COQ8, COQ9, FOL2, HSC82, HSP82, IDP1, NCP1, SCH9, YPK1